UMP biosynthesis via de novo pathway in Phorcysia thermohydrogeniphila

Class: Pyrimidine metabolism. Proteins placed by automatic annotation (unreviewed entries).

Sub-pathway: (S)-dihydroorotate from bicarbonate
Step 1 of 3: carbamoyl-phosphate synthase (glutamine-hydrolyzing) (EC 6.3.5.5); glutaminase (EC 3.5.1.2). Genes: carA (CLV27_1355, A0A4R1G8U2)
  hydrogencarbonate + L-glutamine + 2 ATP + H2O = carbamoyl phosphate + L-glutamate + 2 ADP + phosphate + 2 H(+) [RHEA:18633]
  L-glutamine + H2O = L-glutamate + NH4(+) [RHEA:15889]
Step 1 of 3: carbamoyl-phosphate synthase (glutamine-hydrolyzing) (EC 6.3.5.5); carbamoyl-phosphate synthase (ammonia) (EC 6.3.4.16). Genes: carB (CLV27_1605, A0A4R1G8B2)
  hydrogencarbonate + L-glutamine + 2 ATP + H2O = carbamoyl phosphate + L-glutamate + 2 ADP + phosphate + 2 H(+) [RHEA:18633]
  hydrogencarbonate + NH4(+) + 2 ATP = carbamoyl phosphate + 2 ADP + phosphate + 2 H(+) [RHEA:18029]
Step 2 of 3: aspartate carbamoyltransferase (EC 2.1.3.2). Genes: pyrB (CLV27_0619, A0A4R1GB55)
  carbamoyl phosphate + L-aspartate = N-carbamoyl-L-aspartate + phosphate + H(+) [RHEA:20013]
Step 3 of 3: dihydroorotase (EC 3.5.2.3). Genes: pyrC (CLV27_0621, A0A4V2PDH0)
  (S)-dihydroorotate + H2O = N-carbamoyl-L-aspartate + H(+) [RHEA:24296]

Sub-pathway: UMP from orotate
Step 1 of 2: orotate phosphoribosyltransferase (EC 2.4.2.10). Genes: pyrE (CLV27_1308, A0A4R1GBA6)
  orotidine 5'-phosphate + diphosphate = orotate + 5-phospho-alpha-D-ribose 1-diphosphate [RHEA:10380]
Step 2 of 2: orotidine-5'-phosphate decarboxylase (EC 4.1.1.23). Genes: pyrF (CLV27_0990, A0A4R1G8V3)
  orotidine 5'-phosphate + H(+) = UMP + CO2 [RHEA:11596]

Not placed at a step:
Member. Genes: pyrD (CLV27_1310, A0A4R1GB78)
  (S)-dihydroorotate + A = orotate + AH2 [RHEA:18073]
